Steroid biosynthesis in Dicaeum eximium

Class: Lipid metabolism. Proteins placed by automatic annotation (unreviewed entries).

Other members. Genes: Cyp17a1 (DICEXI_R06046, A0A7K9JP73)
